# Carbapenem biosynthesis - Bradyrhizobium cosmicum
KEGG pathway brs00332
Organism: Bradyrhizobium cosmicum (Prokaryotes > Bacteria > Alphaproteobacteria > Bradyrhizobium)
The steps and any description are KEGG's general ones. This genome's genes are matched to them by orthology.
Class: Metabolism > Biosynthesis of other secondary metabolites

[Reactions]
* L-Glutamate => L-Glutamyl 5-phosphate. ATP + L-Glutamate <=> ADP + L-Glutamyl 5-phosphate (R00239, EC 2.7.2.11). Catalysed by glutamate 5-kinase: proB (S23_04170).
* L-Glutamyl 5-phosphate => L-Glutamate 5-semialdehyde. L-Glutamate 5-semialdehyde + Orthophosphate + NADP+ <=> L-Glutamyl 5-phosphate + NADPH + H+ (R03313, EC 1.2.1.41). Catalysed by glutamate-5-semialdehyde dehydrogenase: proA (S23_04150).
